One subsystem of AGORA2 Methanobrevibacter smithii ATCC 35061, a genome-scale metabolic model of Methanobrevibacter smithii ATCC 35061, version 2.01: 3 reactions and 7 genes.
Reactions are grouped by the subsystem they have in other AGORA2 strains.

reaction | equation | compartment | EC | gene rule | PMID
2-Oxogluterate synthase | Carbon dioxide + Nicotinamide adenine dinucleotide - reduced + Succinyl-CoA -> 2-Oxoglutarate + Coenzyme A + Nicotinamide adenine dinucleotide | cytoplasm | 1.2.4.2, 1.8.1.4, 2.3.1.61 | - | -
Lactoylglutathione Lyase | Reduced glutathione + methylglyoxal -> (R)-S-lactoylglutathionate(1-) | cytoplasm | 4.4.1.5 | peg.1361 | -
Pyruvate-flavodoxin oxidoreductase (EC 1.2.7.-) | Acetyl-CoA + Carbon dioxide + Reduced ferredoxin <-> Coenzyme A + Oxidized ferredoxin + proton + Pyruvate | cytoplasm | 1.2.7.1 | peg.554 and peg.555 and peg.556 and peg.557 and peg.558 and peg.559 | -

Subsystem: Pyruvate metabolism